# Trav13-4-dv7
Organism: Mus musculus (translated from human by orthology)
Identifier: A0A075B6C2

Regulation collected from pathway and interaction resources:
1. Foxp3 (Forkhead box protein P3) regulates transcription of Trav13-4-dv7 [HTRIdb; PMID 20554955]